A KEGG organism pathway
Organism: Lederbergia lenta (Prokaryotes > Bacteria > Bacilli > Lederbergia)
Genes are placed on KEGG's reference pathway by orthology. The organism may not use every step.

Reaction sequence 1:
Step 1: alpha-D-Glucose => alpha-D-Glucose 6-phosphate. ATP + alpha-D-Glucose <=> ADP + alpha-D-Glucose 6-phosphate (R01786, EC 2.7.1.2). Catalysed by glucokinase: glcK_1 (NCTC4824_01710), glcK_2 (NCTC4824_03988).
Step 2: alpha-D-Glucose 6-phosphate <=> D-Fructose 6-phosphate (R13199, EC 5.3.1.9). Catalysed by glucose-6-phosphate isomerase: pgi (NCTC4824_03257).
Step 3: D-Fructose 6-phosphate => D-Fructose 1,6-bisphosphate. ATP + D-Fructose 6-phosphate <=> ADP + D-Fructose 1,6-bisphosphate (R00756, EC 2.7.1.11). Catalysed by 6-phosphofructokinase 1: pfkA (NCTC4824_01393).
Step 4: D-Fructose 1,6-bisphosphate <=> Glycerone phosphate + D-Glyceraldehyde 3-phosphate (R01068, EC 4.1.2.13). Catalysed by fructose-bisphosphate aldolase, class I: fda (NCTC4824_00613); fructose-bisphosphate aldolase, class II: fbaA (NCTC4824_03896).
Step 5: Glycerone phosphate <=> D-Glyceraldehyde 3-phosphate. D-Glyceraldehyde 3-phosphate <=> Glycerone phosphate (R01015, EC 5.3.1.1). Catalysed by triosephosphate isomerase (TIM): tpiA (NCTC4824_03410).
Step 6: D-Glyceraldehyde 3-phosphate <=> 3-Phospho-D-glyceroyl phosphate. D-Glyceraldehyde 3-phosphate + Orthophosphate + NAD+ <=> 3-Phospho-D-glyceroyl phosphate + NADH + H+ (R01061, EC 1.2.1.12). Catalysed by glyceraldehyde 3-phosphate dehydrogenase (phosphorylating): gap (NCTC4824_03412).
Step 7: 3-Phospho-D-glyceroyl phosphate <=> 3-Phospho-D-glycerate. ATP + 3-Phospho-D-glycerate <=> ADP + 3-Phospho-D-glyceroyl phosphate (R01512, EC 2.7.2.3). Catalysed by phosphoglycerate kinase: pgk (NCTC4824_03411).
Step 8: 3-Phospho-D-glycerate <=> 2-Phospho-D-glycerate. 2-Phospho-D-glycerate <=> 3-Phospho-D-glycerate (R01518, EC 5.4.2.11, 5.4.2.12). Catalysed by 2,3-bisphosphoglycerate-dependent phosphoglycerate mutase: gpm (NCTC4824_02284); 2,3-bisphosphoglycerate-independent phosphoglycerate mutase: gpmI (NCTC4824_03409).
Step 9: 2-Phospho-D-glycerate <=> Phosphoenolpyruvate. 2-Phospho-D-glycerate <=> Phosphoenolpyruvate + H2O (R00658, EC 4.2.1.11). Catalysed by enolase 1/2/3: eno (NCTC4824_03408).
Step 10: Phosphoenolpyruvate => Pyruvate. ATP + Pyruvate <=> ADP + Phosphoenolpyruvate (R00200, EC 2.7.1.40). Catalysed by pyruvate kinase: pyk (NCTC4824_01394).

Reaction sequence 2:
Step 1: Pyruvate + Thiamin diphosphate => 2-(alpha-Hydroxyethyl)thiamine diphosphate. Pyruvate + Thiamin diphosphate <=> 2-(alpha-Hydroxyethyl)thiamine diphosphate + CO2 (R00014, EC 1.2.4.1). Catalysed by pyruvate dehydrogenase E1 component subunit alpha: pdhA (NCTC4824_02814); pyruvate dehydrogenase E1 component subunit beta: pdhB (NCTC4824_02813).
Step 2: 2-(alpha-Hydroxyethyl)thiamine diphosphate + Enzyme N6-(lipoyl)lysine <=> [Dihydrolipoyllysine-residue acetyltransferase] S-acetyldihydrolipoyllysine + Thiamin diphosphate (R03270, EC 1.2.4.1). Catalysed by pyruvate dehydrogenase E1 component subunit alpha: pdhA; pyruvate dehydrogenase E1 component subunit beta: pdhB.
Step 3: [Dihydrolipoyllysine-residue acetyltransferase] S-acetyldihydrolipoyllysine <=> Acetyl-CoA + Enzyme N6-(dihydrolipoyl)lysine. Acetyl-CoA + Enzyme N6-(dihydrolipoyl)lysine <=> CoA + [Dihydrolipoyllysine-residue acetyltransferase] S-acetyldihydrolipoyllysine (R02569, EC 2.3.1.12). Catalysed by pyruvate dehydrogenase E2 component (dihydrolipoyllysine-residue acetyltransferase): pdhC_2 (NCTC4824_02812).
Alternative to steps 1-3: Pyruvate => Acetyl-CoA. Pyruvate + CoA + NAD+ <=> Acetyl-CoA + CO2 + NADH + H+ (R00209, EC 1.2.1.104). Catalysed by pyruvate dehydrogenase E1 component subunit alpha: pdhA; pyruvate dehydrogenase E1 component subunit beta: pdhB; dihydrolipoyl dehydrogenase: bfmBC (NCTC4824_01776), pdhD (NCTC4824_02811); pyruvate dehydrogenase E2 component (dihydrolipoyllysine-residue acetyltransferase): pdhC_2.
Step 4: Enzyme N6-(dihydrolipoyl)lysine <=> Enzyme N6-(lipoyl)lysine. Enzyme N6-(dihydrolipoyl)lysine + NAD+ <=> Enzyme N6-(lipoyl)lysine + NADH + H+ (R07618, EC 1.8.1.4). Catalysed by dihydrolipoyl dehydrogenase: bfmBC, pdhD.

Further reactions:
D-Fructose 1,6-bisphosphate => D-Fructose 6-phosphate. D-Fructose 1,6-bisphosphate + H2O <=> D-Fructose 6-phosphate + Orthophosphate (R00762, EC 3.1.3.11). Catalysed by fructose-1,6-bisphosphatase III: fbp (NCTC4824_04219).
alpha-D-Glucose <=> beta-D-Glucose (R01602, EC 5.1.3.3). Catalysed by aldose 1-epimerase: mro_1 (NCTC4824_03654), mro_2 (NCTC4824_03659).
beta-D-Glucose => beta-D-Glucose 6-phosphate. ATP + beta-D-Glucose <=> ADP + beta-D-Glucose 6-phosphate (R01600, EC 2.7.1.2). Catalysed by glucokinase: glcK_1, glcK_2.
alpha-D-Glucose 6-phosphate <=> beta-D-Glucose 6-phosphate (R02739, EC 5.3.1.9). Catalysed by glucose-6-phosphate isomerase: pgi.
alpha-D-Glucose 6-phosphate <=> beta-D-Fructose 6-phosphate (R02740, EC 5.3.1.9). Catalysed by glucose-6-phosphate isomerase: pgi.
Acetate => Acetyl-CoA. ATP + Acetate + CoA <=> AMP + Diphosphate + Acetyl-CoA (R00235, EC 6.2.1.1). Catalysed by acetyl-CoA synthetase: acsA_2 (NCTC4824_01230), acsA_3 (NCTC4824_01349), acsA_4 (NCTC4824_01364).
Acetaldehyde <=> Acetate. Acetaldehyde + NAD+ + H2O <=> Acetate + NADH + H+ (R00710, EC 1.2.1.3). Catalysed by aldehyde dehydrogenase (NAD+): dhaS (NCTC4824_02110).
Ethanol <=> Acetaldehyde. Ethanol + NADP+ <=> Acetaldehyde + NADPH + H+ (R00746, EC 1.1.1.2). Catalysed by alcohol dehydrogenase (NADP+): adhA (NCTC4824_00968).
Ethanol <=> Acetaldehyde. Ethanol + NAD+ <=> Acetaldehyde + NADH + H+ (R00754, EC 1.1.1.1). Catalysed by S-(hydroxymethyl)glutathione dehydrogenase / alcohol dehydrogenase: fdhA (NCTC4824_01224).
D-Glucose 1-phosphate <=> alpha-D-Glucose 6-phosphate (R00959, EC 5.4.2.2). Catalysed by phosphoglucomutase: pgcA (NCTC4824_03660).
D-Glucose => alpha-D-Glucose 6-phosphate. Protein N(pi)-phospho-L-histidine + D-Glucose <=> Protein histidine + alpha-D-Glucose 6-phosphate (R02738, EC 2.7.1.199). Catalysed by sugar PTS system EIIA component: ypqE (NCTC4824_02028), crr (NCTC4824_03560); maltose/glucose PTS system EIICB component: ptsG_1 (NCTC4824_00542), ptsG_2 (NCTC4824_00951), ptsG_5 (NCTC4824_03567); glucose PTS system EIICBA or EIICB component: ptsG_3 (NCTC4824_01257).
Salicin => Salicin 6-phosphate. Protein N(pi)-phospho-L-histidine + Salicin <=> Protein histidine + Salicin 6-phosphate (R04394, EC 2.7.1.-). Catalysed by sugar PTS system EIIA component: ypqE, crr.
Salicin 6-phosphate => beta-D-Glucose 6-phosphate. Salicin 6-phosphate + H2O <=> Salicyl alcohol + beta-D-Glucose 6-phosphate (R05134, EC 3.2.1.86). Catalysed by 6-phospho-beta-glucosidase: chbF (NCTC4824_04021); 6-phospho-beta-glucosidase: gmuD (NCTC4824_03574).
Arbutin => Arbutin 6-phosphate. Protein N(pi)-phospho-L-histidine + Arbutin <=> Protein histidine + Arbutin 6-phosphate (R05132, EC 2.7.1.-). Catalysed by sugar PTS system EIIA component: ypqE, crr.
Arbutin 6-phosphate => beta-D-Glucose 6-phosphate. Arbutin 6-phosphate + H2O <=> Hydroquinone + beta-D-Glucose 6-phosphate (R05133, EC 3.2.1.86). Catalysed by 6-phospho-beta-glucosidase: chbF; 6-phospho-beta-glucosidase: gmuD.

Name of this pathway: Glycolysis / Gluconeogenesis - Lederbergia lenta
KEGG pathway blen00010
Class: Metabolism > Carbohydrate metabolism

Glycolysis is the process of converting glucose into pyruvate and generating small amounts of ATP (energy) and NADH (reducing power). It is a central pathway that produces important precursor metabolites: six-carbon compounds of glucose-6P and fructose-6P and three-carbon compounds of glycerone-P, glyceraldehyde-3P, glycerate-3P, phosphoenolpyruvate, and pyruvate. Acetyl-CoA, another important precursor metabolite, is produced by oxidative decarboxylation of pyruvate. When the enzyme genes of this pathway are examined in completely sequenced genomes, the reaction steps of three-carbon compounds from glycerone-P to pyruvate form a conserved core module, which is found in almost all organisms and which sometimes contains operon structures in bacterial genomes. Gluconeogenesis is a synthesis pathway of glucose from noncarbohydrate precursors. It is essentially a reversal of glycolysis with minor variations of alternative paths.

Modules complete in this genome:
Glycolysis, core module involving three-carbon compounds (M00002)
Glycolysis (Embden-Meyerhof pathway), glucose => pyruvate (M00001)
Pyruvate oxidation, pyruvate => acetyl-CoA (M00307)
